A KEGG organism pathway
Organism: Hymenobacter sublimis (Prokaryotes > Bacteria > Bacteroidota > Hymenobacter)
Projected from a reference pathway through KEGG orthologs, so not all of it need apply to this organism.
Only part of this genome's gene assignments is listed here.

Reaction sequence 1
Step 1: Starch => D-Glucose 1-phosphate. Starch + Orthophosphate <=> Amylose + D-Glucose 1-phosphate (R02111, EC 2.4.1.1). Catalysed by glycogen phosphorylase: glgP (MWH26_17965); 4-alpha-glucanotransferase: MWH26_17200; pullulanase: pulA (MWH26_16960).
Step 2: D-Glucose 1-phosphate <=> D-Glucose 6-phosphate (R08639, EC 5.4.2.2). Catalysed by phosphoglucomutase: MWH26_11485.

Further reactions
* ADP-glucose => Amylose. ADP-glucose + Amylose <=> ADP + Amylose (R02421, EC 2.4.1.21). Catalysed by starch synthase: MWH26_18285.
* Amylose <=> Starch (R02110, EC 2.4.1.18). Catalysed by 1,4-alpha-glucan branching enzyme: MWH26_12065, MWH26_12545.
* alpha,alpha-Trehalose => D-Glucose. alpha,alpha-Trehalose + H2O <=> 2 D-Glucose (R00010, EC 3.2.1.28). Catalysed by alpha,alpha-trehalase: treF (MWH26_03935).
* D-Glucose 6-phosphate <=> D-Fructose 6-phosphate (R00771, EC 5.3.1.9). Catalysed by glucose-6-phosphate isomerase: MWH26_05375.
* UDP-glucose + D-Glucose 6-phosphate => alpha,alpha'-Trehalose 6-phosphate. UDP-glucose + alpha-D-Glucose 6-phosphate <=> UDP + alpha,alpha'-Trehalose 6-phosphate (R02737, EC 2.4.1.15). Catalysed by trehalose 6-phosphate synthase/phosphatase: MWH26_09975.
* alpha,alpha'-Trehalose 6-phosphate => alpha,alpha-Trehalose. alpha,alpha'-Trehalose 6-phosphate + H2O <=> alpha,alpha-Trehalose + Orthophosphate (R02778, EC 3.1.3.12). Catalysed by trehalose 6-phosphate synthase/phosphatase: MWH26_09975.
* Cellobiose => D-Glucose. Cellobiose + H2O <=> 2 D-Glucose (R00306, EC 3.2.1.21). Catalysed by beta-glucosidase: MWH26_05635, MWH26_08975, bglX (MWH26_09810).
* Cellodextrin => Cellobiose + D-Glucose. Cellodextrin + (n-2) H2O <=> (n-2) D-Glucose + Cellobiose (R02887, EC 3.2.1.21). Catalysed by beta-glucosidase: MWH26_05635, MWH26_08975, bglX.
* Starch => D-Glucose. Starch + H2O <=> D-Glucose + Starch (R01790, EC 3.2.1.3). Catalysed by glucan 1,4-alpha-glucosidase: MWH26_02895, MWH26_09805.
* Starch <=> Dextrin + Maltose (R02112, EC 3.2.1.1). Catalysed by alpha-amylase: MWH26_14705.
* Maltose => D-Glucose. Maltose + H2O <=> 2 D-Glucose (R00028, EC 3.2.1.20). Catalysed by alpha-glucosidase: MWH26_12530.
* Maltose => D-Glucose + Amylose. Amylose + n D-Glucose <=> n Maltose (R05196, EC 2.4.1.25). Catalysed by 4-alpha-glucanotransferase: MWH26_17200.
* Dextrin => D-Glucose. Dextrin + H2O <=> D-Glucose + Dextrin (R01791, EC 3.2.1.10, 3.2.1.3). Catalysed by oligo-1,6-glucosidase: MWH26_03920; glucan 1,4-alpha-glucosidase: MWH26_02895, MWH26_09805.
* Maltodextrin => Maltose. Maltodextrin + H2O <=> Maltose (R11262, EC 3.2.1.1). Catalysed by alpha-amylase: MWH26_14705.
* Sucrose => D-Glucose + D-Fructose. Sucrose + H2O <=> D-Fructose + D-Glucose (R00801, EC 3.2.1.10, 3.2.1.20). Catalysed by oligo-1,6-glucosidase: MWH26_03920; alpha-glucosidase: MWH26_12530.
* D-Fructose => D-Fructose 6-phosphate. ATP + D-Fructose <=> ADP + D-Fructose 6-phosphate (R00760, EC 2.7.1.4). Catalysed by fructokinase: MWH26_04940.
* Isomaltose => D-Glucose. Isomaltose + H2O <=> alpha-D-Glucose + D-Glucose (R01718, EC 3.2.1.10). Catalysed by oligo-1,6-glucosidase: MWH26_03920.
* beta-D-Glucoside => D-Glucose. beta-D-Glucoside + H2O <=> D-Glucose + ROH (R03527, EC 3.2.1.21). Catalysed by beta-glucosidase: MWH26_05635, MWH26_08975, bglX.

This pathway is Starch and sucrose metabolism - Hymenobacter sublimis.
KEGG pathway hsb00500
Class: Metabolism > Carbohydrate metabolism

Modules complete in this genome
* Glycogen degradation, glycogen => glucose-6P (M00855)
